RNA > processing > 3' end processing > CPSF73b;RNA > processing
Chlamydomonas reinhardtii, MapMan bin assignment (MapMan 3, JGI v5.5)

Parent bin: RNA > processing > 3' end processing > CPSF73b;RNA

Genes assigned to this bin (1):
- CHLRE_02g080100v5 (uncharacterized protein)
